Organism: Oryza glaberrima
Source: OglaberrimaCyc enzyme list, placed on PMN pathways by enzyme name (computationally predicted pathway/genome database)

Reactions in order:
1. (indol-3-yl)acetate + L-phenylalanine + ATP => H+ + indole-3-acetyl-phenylalanine + AMP + diphosphate (EC 6.3)
   enzyme: indole-3-acetyl-phenylalanine synthetase, encoded by ORGLA07G0253900, ORGLA07G0254100, ORGLA07G0202500, ORGLA07G0159700, ORGLA06G0133200, ORGLA05G0190300, ORGLA01G0273300, ORGLA01G0260800
2. (indol-3-yl)acetate + L-valine + ATP => H+ + indole-3-acetyl-valine + AMP + diphosphate (EC 6.3)
   enzyme: indole-3-acetyl-valine synthetase, encoded by ORGLA07G0254100, ORGLA07G0159700, ORGLA05G0190300, ORGLA01G0273300, ORGLA01G0260800
3. (indol-3-yl)acetate + L-glutamine + ATP => H+ + indole-3-acetyl-glutamine + AMP + diphosphate (EC 6.3)
   enzyme: indole-3-acetyl-glutamine synthetase, encoded by ORGLA07G0253900, ORGLA07G0202500, ORGLA06G0133200, ORGLA05G0190300, ORGLA01G0273300
   follows step 1
4. (indol-3-yl)acetate + L-glutamate + ATP => H+ + indole-3-acetyl-glutamate + AMP + diphosphate (EC 6.3)
   enzyme: indole-3-acetyl-glutamate synthetase, encoded by ORGLA07G0253900, ORGLA07G0254100, ORGLA07G0202500, ORGLA07G0159700, ORGLA06G0133200, ORGLA05G0190300, ORGLA01G0273300, ORGLA01G0260800
   follows step 1, 2
5. (indol-3-yl)acetate + L-aspartate + ATP => H+ + indole-3-acetyl-L-aspartate + AMP + diphosphate (EC 6.3)
   enzyme: indole-3-acetyl-aspartate synthetase, encoded by ORGLA07G0253900, ORGLA07G0254100, ORGLA07G0202500, ORGLA07G0159700, ORGLA06G0133200, ORGLA05G0190300, ORGLA01G0273300, ORGLA01G0260800
   follows step 1, 2, 3
6. (indol-3-yl)acetate + L-alanine + ATP => H+ + indole-3-acetyl-L-alanine + AMP + diphosphate (EC 6.3)
   enzyme: indole-3-acetyl-alanine synthetase, encoded by ORGLA07G0202500, ORGLA06G0133200, ORGLA05G0190300, ORGLA01G0273300
   follows step 1, 2, 3, 4
7. (indol-3-yl)acetate + L-leucine + ATP => H+ + indole-3-acetyl-L-leucine + diphosphate + AMP (EC 6.3)
   no enzyme is linked to this step in the database
   follows step 1, 2, 3, 4, 5

Genes (8): ORGLA07G0253900, ORGLA07G0254100, ORGLA07G0202500, ORGLA07G0159700, ORGLA06G0133200, ORGLA05G0190300, ORGLA01G0273300, ORGLA01G0260800

Pathway name: indole-3-acetate inactivation VIII

Identifier: PWY-6219
Synonyms: IAA-amino acid conjugate biosynthesis; indole-3-acetyl-amino acid conjugate biosynthesis; IAA-amide conjugate biosynthesis
Pathway class: Indole-3-acetate Inactivation
Evidence in the reference record: experimental
References: PMID 15659623

Summary (from the reference record of this pathway):
Indole-3-acetic acid (IAA), a prevalent form of auxin, is an important phytohormone that affects many aspects of plant development throughout the whole plant life cycle. IAA also plays a crucial role in allowing plants to respond to the biotic and abiotic stimuli they encounter [PMID 15749753]. IAA is subject to a number of biochemical modifications that regulate its activity and allow plants to fine tune their levels of active auxin [PMID 15749753]. IAA can be conjugated to a number of amino acids through the activity of enzymes with structural similarity to the firefly luciferase family of adenylate forming enzymes [PMID 15659623]. Some of these amino acid modifications can be reversed through the activity of amido hydrolases [PMID 7792259, 10072397], suggesting that some compounds, such as IAA-alanine and IAA-leucine, are storage forms of auxin that can be metabolized to contribute to the pool of free auxin [PMID 15659623]. Other IAA-amino acid conjugates, such as IAA-aspartate, are targeted for further breakdown ([PMID 9733548] (see indole-3-acetate degradation IV) and act as intermediates in IAA catabolic pathways. Given the importance of auxin homeostatic maintenance, the transcripts encoding several IAA-amido synthetases are up-regulated in response to applications of free auxin (rev in [PMID 15659623]). Together with an array of other IAA-based modification pathways (see superpathway of indole-3-acetate conjugate biosynthesis), IAA-amino acid conjugation appears to play a vital role in regulating the active levels of a potent phytohormone.
